Organism: Drosophila melanogaster
EC: 3.1.1.-

Reactions catalysed:
Juvenile Hormone III + Water => Juvenile Hormone III Acid + Methanol
(10S)-Juvenile hormone III diol + Water => (10S)-Juvenile hormone III acid diol + Methanol

Enzyme or complex: Juvenile Hormone Esterase (Carboxylic ester hydrolase, Jhe, UniProt A1ZA98)